# Lysine degradation - Atribacter laminatus
KEGG pathway alam00310
Organism: Atribacter laminatus (Prokaryotes > Bacteria > Atribacterota > Atribacter)
Projected from a reference pathway through KEGG orthologs, so not all of it need apply to this organism.
Class: Metabolism > Amino acid metabolism

[Reactions]
* 5-Oxopentanoate <=> Glutarate. 5-Oxopentanoate + NAD+ + H2O <=> Glutarate + NADH + H+ (R02401, EC 1.2.1.20). Catalysed by succinate-semialdehyde dehydrogenase / glutarate-semialdehyde dehydrogenase: gabD (RT761_00289).
* Enzyme N6-(dihydrolipoyl)lysine => Enzyme N6-(lipoyl)lysine. Enzyme N6-(dihydrolipoyl)lysine + NAD+ <=> Enzyme N6-(lipoyl)lysine + NADH + H+ (R07618, EC 1.8.1.4). Catalysed by dihydrolipoyl dehydrogenase: lpd (RT761_00431).
* Cadaverine => 5-Aminopentanal. Cadaverine + 2-Oxoglutarate <=> 5-Aminopentanal + L-Glutamate (R12214, EC 2.6.1.82). Catalysed by putrescine aminotransferase: patA_2 (RT761_00729).
